CTP biosynthesis via salvage pathway in Fodinibius salinus

Class: Pyrimidine metabolism. Proteins placed by automatic annotation (unreviewed entries).

Sub-pathway: CTP from cytidine
Step 1 of 3: uridine/cytidine kinase (EC 2.7.1.48). Genes: LX73_2080 (A0A5D3YHG4)
  uridine + ATP = UMP + ADP + H(+) [RHEA:16825]
  cytidine + ATP = CMP + ADP + H(+) [RHEA:24674]
